Glycerol degradation via glycerol kinase pathway in Candidatus Vecturithrix granuli

Class: Polyol metabolism. Proteins placed by automatic annotation (unreviewed entries).

Sub-pathway: sn-glycerol 3-phosphate from glycerol
Step 1 of 1: glycerol kinase (EC 2.7.1.30). Genes: glpK (U27_04466, A0A081BYU4), glpK (U27_06183, A0A081C3Q1)
  glycerol + ATP = sn-glycerol 3-phosphate + ADP + H(+) [RHEA:21644]
